Alpha-ribazole biosynthesis in Halopolyspora algeriensis

Class: Nucleoside biosynthesis. Proteins placed by automatic annotation (unreviewed entries).

Sub-pathway: alpha-ribazole from 5,6-dimethylbenzimidazole
Step 1 of 2: nicotinate-nucleotide--dimethylbenzimidazole phosphoribosyltransferase (EC 2.4.2.21). Genes: cobT (DFQ14_105219, A0A368VR39)
  5,6-dimethylbenzimidazole + nicotinate beta-D-ribonucleotide = alpha-ribazole 5'-phosphate + nicotinate + H(+) [RHEA:11196]
